UDP-alpha-D-glucuronate biosynthesis in Rhizobium sophorae

Class: Nucleotide-sugar biosynthesis. Proteins placed by automatic annotation (unreviewed entries).

Sub-pathway: UDP-alpha-D-glucuronate from UDP-alpha-D-glucose
Step 1 of 1: UDP-glucose 6-dehydrogenase (EC 1.1.1.22). Genes: G9X64_34965 (A0A7Y3SE90)
  UDP-alpha-D-glucose + 2 NAD(+) + H2O = UDP-alpha-D-glucuronate + 2 NADH + 3 H(+) [RHEA:23596]
